L-arginine degradation via ADI pathway in Nocardioides turkmenicus

Class: Amino-acid degradation. Proteins placed by automatic annotation (unreviewed entries).

Sub-pathway: carbamoyl phosphate from L-arginine
Step 1 of 2: arginine deiminase (EC 3.5.3.6). Genes: arcA (G5C66_06135, A0A6M1QXC9)
  L-arginine + H2O = L-citrulline + NH4(+) [RHEA:19597]
